Pathway: Carbapenem biosynthesis - Cedecea davisae
KEGG pathway cdav00332
Organism: Cedecea davisae (Prokaryotes > Bacteria > Enterobacteria > Cedecea)
Genes are placed on KEGG's reference pathway by orthology. The organism may not use every step.
Only part of this genome's gene assignments is listed here.
Class: Metabolism > Biosynthesis of other secondary metabolites

Reactions
* L-Glutamate => L-Glutamyl 5-phosphate. ATP + L-Glutamate <=> ADP + L-Glutamyl 5-phosphate (R00239, EC 2.7.2.11). Catalysed by glutamate 5-kinase: proB (ACG1VR_18600).
* L-Glutamyl 5-phosphate => L-Glutamate 5-semialdehyde. L-Glutamate 5-semialdehyde + Orthophosphate + NADP+ <=> L-Glutamyl 5-phosphate + NADPH + H+ (R03313, EC 1.2.1.41). Catalysed by glutamate-5-semialdehyde dehydrogenase: proA (ACG1VR_18595).
